Pathway: Ascorbate and aldarate metabolism - Maricurvus nonylphenolicus
KEGG pathway mny00053
Organism: Maricurvus nonylphenolicus (Prokaryotes > Bacteria > other Gammaproteobacteria > Maricurvus)
Derived from the reference map by orthology, which does not show that the pathway is active here.
Only part of this genome's gene assignments is listed here.
Class: Metabolism > Carbohydrate metabolism

[Reactions]
beta-D-Glucuronoside => D-Glucuronate. H2O + beta-D-Glucuronoside <=> D-Glucuronate + Alcohol (R01478, EC 3.2.1.31). Catalysed by beta-glucuronidase: R50073_34570.
D-Glucuronolactone <=> D-Glucarate. D-Glucuronolactone + NAD+ + 2 H2O <=> D-Glucarate + NADH + H+ (R02957, EC 1.2.1.3). Catalysed by aldehyde dehydrogenase (NAD+): R50073_46130.
2,5-Dioxopentanoate <=> 2-Oxoglutarate. 2,5-Dioxopentanoate + NADP+ + H2O <=> 2-Oxoglutarate + NADPH + H+ (R00264, EC 1.2.1.3). Catalysed by aldehyde dehydrogenase (NAD+): R50073_46130.
